# Mycolicibacterium murale SRL2023-035

Carbohydrate-active enzymes of this genome, by CAZy family (locus or protein name [GenBank protein]).
Taxonomy ID: 182220
Lineage: cellular organisms; Bacteria; Bacillati; Actinomycetota; Actinomycetes; Mycobacteriales; Mycobacteriaceae; Mycolicibacterium
Glycoside Hydrolases (GH) in 49 proteins; GlycosylTransferases (GT) in 65 proteins; Carbohydrate Esterases (CE) in 23 proteins; Carbohydrate-Binding Modules (CBM) in 4 proteins

GH1 (1): SRL2023035_35490 [BGX35047.1]
GH3 (3): SRL2023035_35330 [BGX35031.1]; SRL2023035_56030 [BGX37101.1]; SRL2023035_35510 [BGX35049.1]
GH4 (1): SRL2023035_37630 [BGX35261.1]
GH5 (2): SRL2023035_60290 (fragment) [BGX37527.1]; SRL2023035_59840 [BGX37482.1]
GH6 (1): SRL2023035_60020 [BGX37500.1]
GH13 (6): SRL2023035_59110 (TreS) [BGX37409.1]; SRL2023035_32650 [BGX34763.1]; SRL2023035_47720 [BGX36270.1]; SRL2023035_28880 (TreY) [BGX34386.1]; SRL2023035_47090 [BGX36207.1]; SRL2023035_43010 [BGX35799.1]
GH15 (3): SRL2023035_43870 [BGX35885.1]; SRL2023035_12280 [BGX32726.1]; SRL2023035_38610 [BGX35359.1]
GH16 (4): SRL2023035_31670 [BGX34665.1]; SRL2023035_28300 [BGX34328.1]; SRL2023035_40950 [BGX35593.1]; SRL2023035_27770 [BGX34275.1]
GH23 (1): SRL2023035_47670 [BGX36265.1]
GH33 (1): SRL2023035_42320 [BGX35730.1]
GH39 (2): SRL2023035_05970 [BGX32095.1]; SRL2023035_54650 [BGX36963.1]
GH57 (1): SRL2023035_22590 [BGX33757.1]
GH63 (1): SRL2023035_62160 [BGX37714.1]
GH65 (2): SRL2023035_34480 (Otsb_2) [BGX34946.1]; SRL2023035_16990 [BGX33197.1]
GH76 (1): SRL2023035_53760 [BGX36874.1]
GH77 (2): SRL2023035_33470 (Malq_2) [BGX34845.1]; SRL2023035_07050 (Malq_1) [BGX32203.1]
GH114 (1): SRL2023035_33840 [BGX34882.1]
GH130 (1): SRL2023035_33750 [BGX34873.1]
GH178 (1): SRL2023035_36920 [BGX35190.1]
GH183 (5): SRL2023035_40870 [BGX35585.1]; SRL2023035_41510 [BGX35649.1]; SRL2023035_40890 [BGX35587.1]; SRL2023035_42940 [BGX35792.1]; SRL2023035_03010 [BGX31799.1]
GHnc (5): SRL2023035_49120 [BGX36410.1]; SRL2023035_44790 [BGX35977.1]; SRL2023035_40740 (fragment) [BGX35572.1]; SRL2023035_52450 [BGX36743.1]; SRL2023035_60340 [BGX37532.1]
GT1 (5): SRL2023035_54790 [BGX36977.1]; SRL2023035_25130 [BGX34011.1]; SRL2023035_38440 [BGX35342.1]; SRL2023035_28580 [BGX34356.1]; SRL2023035_45220 [BGX36020.1]
GT2 (22): SRL2023035_53210 [BGX36819.1]; SRL2023035_26150 [BGX34113.1]; SRL2023035_15580 [BGX33056.1]; SRL2023035_26120 [BGX34110.1]; SRL2023035_13920 [BGX32890.1]; SRL2023035_01700 [BGX31668.1]; SRL2023035_27760 [BGX34274.1]; SRL2023035_01330 [BGX31631.1]; SRL2023035_15340 (MftF) [BGX33032.1]; SRL2023035_13910 [BGX32889.1]; SRL2023035_28600 [BGX34358.1]; SRL2023035_18680 [BGX33366.1]; SRL2023035_27780 [BGX34276.1]; SRL2023035_38130 [BGX35311.1]; SRL2023035_57020 [BGX37200.1]; SRL2023035_05950 [BGX32093.1]; SRL2023035_02030 [BGX31701.1]; SRL2023035_37110 [BGX35209.1]; SRL2023035_28640 [BGX34362.1]; SRL2023035_14570 [BGX32955.1]; SRL2023035_13540 [BGX32852.1]; SRL2023035_13760 [BGX32874.1]
GT4 (17): SRL2023035_49270 (GlgA) [BGX36425.1]; SRL2023035_10760 [BGX32574.1]; SRL2023035_22580 [BGX33756.1]; SRL2023035_32280 [BGX34726.1]; SRL2023035_26330 (PimA) [BGX34131.1]; SRL2023035_25760 [BGX34074.1]; SRL2023035_13880 [BGX32886.1]; SRL2023035_06000 [BGX32098.1]; SRL2023035_33770 [BGX34875.1]; SRL2023035_14610 [BGX32959.1]; SRL2023035_39150 (PimB) [BGX35413.1]; SRL2023035_26110 [BGX34109.1]; SRL2023035_06010 [BGX32099.1]; SRL2023035_36900 [BGX35188.1]; SRL2023035_10060 [BGX32504.1]; SRL2023035_56140 [BGX37112.1]; SRL2023035_12930 (MshA) [BGX32791.1]
GT9 (2): SRL2023035_26160 [BGX34114.1]; SRL2023035_26200 [BGX34118.1]
GT20 (1): SRL2023035_06540 [BGX32152.1]
GT28 (1): SRL2023035_38860 (MurG) [BGX35384.1]
GT35 (1): SRL2023035_40980 [BGX35596.1]
GT39 (1): SRL2023035_11760 [BGX32674.1]
GT51 (2): SRL2023035_62030 [BGX37701.1]; SRL2023035_04200 (Pona2) [BGX31918.1]
GT53 (3): SRL2023035_01570 [BGX31655.1]; SRL2023035_01560 [BGX31654.1]; SRL2023035_01580 [BGX31656.1]
GT81 (1): SRL2023035_49310 [BGX36429.1]
GT83 (1): SRL2023035_27340 [BGX34232.1]
GT85 (1): SRL2023035_01590 (AftA) [BGX31657.1]
GT87 (2): SRL2023035_49890 [BGX36487.1]; SRL2023035_39080 [BGX35406.1]
GT89 (1): SRL2023035_01360 (ZomB) [BGX31634.1]
GT119 (2): SRL2023035_38870 (FtsW) [BGX35385.1]; SRL2023035_00200 [BGX31518.1]
GTnc (2): SRL2023035_10740 (fragment) [BGX32572.1]; SRL2023035_26100 [BGX34108.1]
CE1 (7): SRL2023035_36120 (Ag85C) [BGX35110.1]; SRL2023035_01370 [BGX31635.1]; SRL2023035_01390 [BGX31637.1]; SRL2023035_40900 [BGX35588.1]; SRL2023035_58000 [BGX37298.1]; SRL2023035_58170 [BGX37315.1]; SRL2023035_01380 [BGX31636.1]
CE4 (4): SRL2023035_24020 (PuuE) [BGX33900.1]; SRL2023035_40070 [BGX35505.1]; SRL2023035_48550 [BGX36353.1]; SRL2023035_51260 [BGX36624.1]
CE5 (9): SRL2023035_59730 [BGX37471.1]; SRL2023035_16290 [BGX33127.1]; SRL2023035_55650 [BGX37063.1]; SRL2023035_41020 [BGX35600.1]; SRL2023035_16270 [BGX33125.1]; SRL2023035_59740 [BGX37472.1]; SRL2023035_16300 [BGX33128.1]; SRL2023035_00770 [BGX31575.1]; SRL2023035_16280 [BGX33126.1]
CE9 (1): SRL2023035_52140 (NagA) [BGX36712.1]
CE14 (2): SRL2023035_51390 (McA) [BGX36637.1]; SRL2023035_49760 (MshB) [BGX36474.1]
CBM48+GH13 (4): SRL2023035_47100 (GlgB) [BGX36208.1]; SRL2023035_57530 (Glgx_2) [BGX37251.1]; SRL2023035_28870 (TreZ) [BGX34385.1]; SRL2023035_28890 (Glgx_1) [BGX34387.1]